Organism: Psychrobacter phenylpyruvicus. Proteins placed by automatic annotation (unreviewed entries).

Sub-pathway: 2-hydroxy-3-oxobutyl phosphate from D-ribulose 5-phosphate
Step 1 of 1: 3,4-dihydroxy-2-butanone-4-phosphate synthase (EC 4.1.99.12). Genes: ribBA (NCTC10526_02156, A0A379LNU8)
  D-ribulose 5-phosphate = (2S)-2-hydroxy-3-oxobutyl phosphate + formate + H(+) [RHEA:18457]

Sub-pathway: 5-amino-6-(D-ribitylamino)uracil from GTP
Step 1 of 4: GTP cyclohydrolase II (EC 3.5.4.25). Genes: ribA (NCTC10526_01982, A0A379LM34)
  GTP + 4 H2O = 2,5-diamino-6-hydroxy-4-(5-phosphoribosylamino)-pyrimidine + formate + 2 phosphate + 3 H(+) [RHEA:23704]
Step 2 of 4: diaminohydroxyphosphoribosylaminopyrimidine deaminase (EC 3.5.4.26); 5-amino-6-(5-phosphoribosylamino)uracil reductase (EC 1.1.1.193). Genes: ribD (NCTC10526_02489, A0A379LNH6)
  2,5-diamino-6-hydroxy-4-(5-phosphoribosylamino)-pyrimidine + H2O + H(+) = 5-amino-6-(5-phospho-D-ribosylamino)uracil + NH4(+) [RHEA:21868]
  5-amino-6-(5-phospho-D-ribitylamino)uracil + NADP(+) = 5-amino-6-(5-phospho-D-ribosylamino)uracil + NADPH + H(+) [RHEA:17845]

Sub-pathway: riboflavin from 2-hydroxy-3-oxobutyl phosphate and 5-amino-6-(D-ribitylamino)uracil
Step 1 of 2: 6,7-dimethyl-8-ribityllumazine synthase (EC 2.5.1.78). Genes: ribH (NCTC10526_02605, A0A379LQY9)
  (2S)-2-hydroxy-3-oxobutyl phosphate + 5-amino-6-(D-ribitylamino)uracil = 6,7-dimethyl-8-(1-D-ribityl)lumazine + phosphate + 2 H2O + H(+) [RHEA:26152]

Pathway: riboflavin biosynthesis (cofactor biosynthesis) in Psychrobacter phenylpyruvicus.
